Lipoprotein biosynthesis (signal peptide cleavage) in Flavobacterium stagni

Class: Protein modification. Proteins placed by automatic annotation (unreviewed entries).

Other members. Genes: lspA (EQG61_02015, A0A4Q1KET8)
